Pyridoxine 5'-phosphate biosynthesis in Candidatus Ishikawaella capsulata Mpkobe

Class: Cofactor biosynthesis. Proteins placed by automatic annotation (unreviewed entries).

Sub-pathway: pyridoxine 5'-phosphate from D-erythrose 4-phosphate
Step 2 of 5: 4-phosphoerythronate dehydrogenase (EC 1.1.1.290). Genes: pdxB (ICMP_098, C5WCA8)
  4-phospho-D-erythronate + NAD(+) = (R)-3-hydroxy-2-oxo-4-phosphooxybutanoate + NADH + H(+) [RHEA:18829]
Step 3 of 5: phosphoserine transaminase (EC 2.6.1.52). Genes: serC (ICMP_381, C5WD28)
  O-phospho-L-serine + 2-oxoglutarate = 3-phosphooxypyruvate + L-glutamate [RHEA:14329]
  4-(phosphooxy)-L-threonine + 2-oxoglutarate = (R)-3-hydroxy-2-oxo-4-phosphooxybutanoate + L-glutamate [RHEA:16573]
Step 4 of 5: 4-hydroxythreonine-4-phosphate dehydrogenase (EC 1.1.1.262). Genes: pdxA (ICMP_323, C5WCX1)
  4-(phosphooxy)-L-threonine + NAD(+) = 3-amino-2-oxopropyl phosphate + CO2 + NADH [RHEA:32275]
Step 5 of 5: pyridoxine 5'-phosphate synthase (EC 2.6.99.2). Genes: pdxJ (ICMP_450, C5WD96)
  3-amino-2-oxopropyl phosphate + 1-deoxy-D-xylulose 5-phosphate = pyridoxine 5'-phosphate + phosphate + 2 H2O + H(+) [RHEA:15265]
